Reactions with no subsystem in unclassified Clostridiales 5 (metagenomic species pangenome msp_1199) (part 1 of 3)
Subsystem of Gut microbiome atlas model msp_1199, a genome-scale metabolic model of unclassified Clostridiales 5 (metagenomic species pangenome msp_1199). It holds 456 reactions.

1. Triphosphate phosphohydrolase (rxn00106), EC 3.6.1.25, 3.6.1.1
   Phosphate + PPi -> H2O + Triphosphate  (cytosol)

2. ATP:polyphosphate phosphotransferase (rxn00104), EC 2.7.4.1
   ADP + H+ + Triphosphate -> ATP + PPi  (cytosol)

3. adenylate kinase (Inorganic triphosphate) (rxn10052), EC 2.7.4.3
   AMP + H+ + Triphosphate <-> ADP + PPi  (cytosol)

4. Adenosine 3',5'-bisphosphate 3'(2')-phosphohydrolase (rxn00137), EC 3.1.3.7
   H2O + Adenosine 3-5-bisphosphate -> Phosphate + AMP + H+  (cytosol)

5. S-Adenosyl-L-homocysteine aminohydrolase (rxn00142), EC 3.5.4.28
   NH3 + S-Inosyl-L-homocysteine -> H2O + S-Adenosyl-homocysteine + H+  (cytosol)

6. uroporphyrinogen methyltransferase (rxn09557), EC 2.1.1.107
   2 S-Adenosyl-L-methionine + UroporphyrinogenIII <-> 2 S-Adenosyl-homocysteine + 4 H+ + Sirohydrochlorin  (cytosol)

7. sirohydrochlorin ferrochelatase (rxn12221)
   Fe2+ + Sirohydrochlorin <-> 2 H+ + Siroheme  (cytosol)

8. Biomass_Bacteria
   54.613 H2O + 59.98 ATP + 0.001787 NAD + 4.5e-05 NADH + 0.000335 NADPH + 0.000112 NADP + 0.000168 CoA + 0.01128 NH3 + 0.000223 FAD + 0.000223 Pyridoxal phosphate + 0.000223 S-Adenosyl-L-methionine + 0.000279 Acetyl-CoA + 0.2557 L-Glutamate + 0.000223 Heme + 0.003008 Mn2+ + 0.5953 Glycine + 0.003008 Zn2+ + 0.4991 L-Alanine + 0.2091 GTP + 0.3334 L-Lysine + 0.2342 L-Aspartate + 0.000223 GSH + 0.00376 Sulfate + 0.2874 L-Arginine + 0.1298 CTP + 0.2557 L-Glutamine + 0.2097 L-Serine + 0.000223 TPP + 0.003008 Cu2+ + 0.1493 L-Methionine + 0.1401 UTP + 0.004512 Ca2+ + 0.05523 L-Tryptophan + 0.18 L-Phenylalanine + 0.134 L-Tyrosine + 3.1e-05 Malonyl-CoA + 9.8e-05 Succinyl-CoA + 0.08899 L-Cysteine + 0.000223 Tetrahydrofolate + 0.004512 Cl- + 0.4378 L-Leucine + 0.02481 dATP + 0.03327 Putrescine + 0.0921 L-Histidine + 0.000223 5-10-Methylenetetrahydrofolate + 0.2148 L-Proline + 0.2342 L-Asparagine + 0.003008 Co2+ + 0.4119 L-Valine + 0.2465 L-Threonine + 0.000223 10-Formyltetrahydrofolate + 0.000223 Chorismate + 0.000223 Riboflavin + 0.02561 dGTP + 0.007519 Mg + 0.006744 Spermidine + 0.2823 L-Isoleucine + 0.000223 5-Methyltetrahydrofolate + 0.02561 dCTP + 0.02481 TTP + 0.000223 Siroheme + 5.5e-05 Bactoprenyl diphosphate + 0.006767 Fe2+ + 0.006767 fe3 + 0.001345 two linked disacharide tripeptide murein units (uncrosslinked, middle of chain) + 0.000605 two disacharide linked murein units, tripeptide crosslinked tetrapeptide (A2pm->D-ala) (middle of chain) + 0.005381 two linked disacharide tetrapeptide murein units (uncrosslinked, middle of chain) + 0.005448 two disacharide linked murein units, tetrapeptide corsslinked tetrapeptide (A2pm->D-ala) (middle of chain) + 0.000673 three disacharide linked murein units (tetrapeptide crosslinked tetrapeptide (A2pm->D-ala) & tetrapeptide corsslinked tetrapeptide (A2pm->D-ala)) (middle of chain) -> 59.81 ADP + 58.8062 Phosphate + 0.7498 PPi + 59.81 H+ + Biomass  (cytosol)

9. Acetamide amidohydrolase (rxn00231), EC 3.5.1.4
   H2O + Acetamide -> NH3 + Acetate  (cytosol)

10. O-Acetylhomoserine succinate-lyase (adding cysteine) (rxn03382), EC 2.5.1.48
   Selenocysteine + O-Acetylhomoserine <-> Acetate + H+ + Selenocystathionine  (cytosol)

11. Acyl-CoA:acetate CoA-transferase (rxn05833), EC 2.8.3.8
   Acetate + Acyl-CoA <-> Acetyl-CoA + Alkanate  (cytosol)

12. Acetyl-CoA:maltose O-acetyltransferase (rxn01133), EC 2.3.1.79
   Acetyl-CoA + Maltose -> CoA + Acetyl-maltose  (cytosol)

13. Acetyl-CoA:chloramphenicol O3-acetyltransferase (rxn02199), EC 2.3.1.28
   Acetyl-CoA + Chloramphenicol -> CoA + Chloramphenicol 3-acetate  (cytosol)

14. Acyl-CoA:beta-D-galactoside 6-acetyltransferase (rxn06190), EC 2.3.1.18
   Acetyl-CoA + beta-D-Galactoside -> CoA + 6-Acetyl-beta-D-galactoside  (cytosol)

15. D-glucose O-acetyltransferase (rxn08607), EC 2.3.1.79
   Acetyl-CoA + D-Glucose -> CoA + 6-Acetyl-D-glucose  (cytosol)

16. Acetyl-CoA:hexanoate-CoA transferase (rxn08733), EC 2.8.3.8
   Acetyl-CoA + Hexanoate <-> Acetate + Hexanoyl-CoA  (cytosol)

17. Spermidine acetyltransferase (N8) (rxn09265), EC 2.3.1.57
   Acetyl-CoA + Spermidine -> CoA + H+ + N8-Acetylspermidine  (cytosol)

18. Spermidine acetyltransferase (spermine) (rxn09949), EC 2.3.1.57
   2 Acetyl-CoA + Spermine -> 2 CoA + 2 H+ + N1,N12-Diacetylspermine  (cytosol)

19. Acetyl-CoA:histone acetyltransferase (rxn11984), EC 2.3.1.48
   Acetyl-CoA + Histone-L-lysine -> CoA + Acetylhistone  (cytosol)

20. acetyl-CoA:phosphinothricin N-acetyltransferase (rxn14279), EC 2.3.1.183
   Acetyl-CoA + Phosphinothricin <-> CoA + N-Acetylphinothricin  (cytosol)

21. Selenocystathionine Lysteine-lyase (deaminating) (rxn03374), EC 4.4.1.1
   H2O + Selenocystathionine <-> NH3 + 2-Oxobutyrate + Selenocysteine  (cytosol)

22. 2-oxobutanoate:ferredoxin 2-oxidoreductase (CoA-propionylating) (rxn05940), EC 1.2.7.1, 1.2.7.2
   CoA + 2-Oxobutyrate + Oxidizedferredoxin <-> CO2 + H+ + Propionyl-CoA + Reducedferredoxin  (cytosol)

23. Ferredoxin:NADP+ oxidoreductase (rxn05937), EC 1.18.1.2
   NADP + H+ + Reducedferredoxin <-> NADPH + Oxidizedferredoxin  (cytosol)

24. Reduced ferredoxin:H+ oxidoreductase (rxn05759), EC 1.12.7.2
   2 Oxidizedferredoxin + H2 -> 2 H+ + 2 Reducedferredoxin  (cytosol)

25. 2-oxoglutarate synthase (rev) (rxn05939), EC 1.2.7.3
   CO2 + H+ + Succinyl-CoA + Reducedferredoxin <-> CoA + 2-Oxoglutarate + Oxidizedferredoxin  (cytosol)

26. 4-Hydroxy-L-glutamate:2-oxoglutarate aminotransferase (rxn02339), EC 2.6.1.23, 2.6.1.1
   2-Oxoglutarate + 4-Hydroxy-L-glutamate <-> L-Glutamate + 4-Hydroxy-2-oxoglutarate  (cytosol)

27. 10-Formyltetrahydrofolate:L-glutamate ligase (ADP-forming) (rxn01210), EC 6.3.2.12, 6.3.2.17
   ATP + L-Glutamate + 10-Formyltetrahydrofolate -> ADP + Phosphate + H+ + 10-Formyl-THF-L-glutamate  (cytosol)

28. 10-Formyltetrahydrofolyl L-glutamate:L-glutamate gamma-ligase (rxn06882), EC 6.3.2.17
   ATP + L-Glutamate + 10-Formyl-THF-L-glutamate -> ADP + Phosphate + H+ + 10-Formyl-THF-polyglutamate  (cytosol)

29. rxn11732, EC 1.1.1.95
   NADH + 2-Oxoglutarate + H+ -> NAD + 2-Hydroxyglutarate  (cytosol)

30. rxn05938, EC 1.2.7.1
   CoA + Pyruvate + Oxidizedferredoxin -> CO2 + Acetyl-CoA + H+ + Reducedferredoxin  (cytosol)

31. Ferredoxin:NAD oxidoreductase (rxn06990), EC 1.18.1.3
   NADH + Oxidizedferredoxin -> NAD + H+ + Reducedferredoxin  (cytosol)

32. ATP:D-fructose 6-phosphotransferase (rxn00547), EC 2.7.1.1, 2.7.1.4
   ATP + D-Fructose -> ADP + D-fructose-6-phosphate  (cytosol)

33. Pyrophosphate:D-fructose-6-phosphate 1-phosphotransferase (rxn00551), EC 2.7.1.90
   PPi + D-fructose-6-phosphate -> Phosphate + H+ + D-fructose-1,6-bisphosphate  (cytosol)

34. CTP:D-fructose-6-phosphate 1-phosphotransferase (rxn00554), EC 2.7.1.11
   CTP + D-fructose-6-phosphate -> CDP + D-fructose-1,6-bisphosphate  (cytosol)

35. CTP:pyruvate O2-phosphotransferase (rxn00411), EC 2.7.1.40
   Phosphoenolpyruvate + CDP -> Pyruvate + CTP  (cytosol)

36. PDH2 (rxn10951), EC 1.2.7.1
   CoA + Pyruvate + FMN + H+ -> CO2 + Acetyl-CoA + FMNH2  (cytosol)

37. TMDSf (rxn11007), EC 2.1.1.45
   5-10-Methylenetetrahydrofolate + dUMP + FMNH2 <-> FMN + Tetrahydrofolate + dTMP  (cytosol)

38. 5,6,7,8-Tetrahydrofolate:NAD+ oxidoreductase (rxn00685), EC 1.5.1.3
   NAD + Tetrahydrofolate -> NADH + 3 H+ + Folate  (cytosol)

39. 5,6,7,8-Tetrahydrofolate:NADP+ oxidoreductase (rxn00687), EC 1.5.1.3
   NADP + Tetrahydrofolate -> NADPH + 3 H+ + Folate  (cytosol)

40. Hypothetical enzyme (rxn13147)
   H2O + Pyruvate + Glyceraldehyde3-phosphate -> Phosphate + CO2 + 1-Deoxy-D-xylulose  (cytosol)

41. thiazole synthesis from xylulose (rxn10816)
   L-Tyrosine + L-Cysteine + 1-Deoxy-D-xylulose -> H2O + CO2 + NH3 + Pyruvate + 2 H+ + 4-Methyl-5--2-hydroxyethyl-thiazole + 4-Hydroxy-benzylalcohol  (cytosol)

42. rxn90005, EC 2.7.1.40
   Pyruvate + TTP <-> Phosphoenolpyruvate + dTDP  (cytosol)

43. UTP:pyruvate O2-phosphotransferase (rxn00460), EC 2.7.1.40
   UDP + Phosphoenolpyruvate -> Pyruvate + UTP  (cytosol)

44. UTP:D-fructose-6-phosphate 1-phosphotransferase (rxn00556), EC 2.7.1.11
   UTP + D-fructose-6-phosphate -> UDP + D-fructose-1,6-bisphosphate  (cytosol)

45. UTP:Sedoheptulose 7-phosphate 1-phosphotransferase (rxn01347), EC 2.7.1.11
   UTP + Sedoheptulose7-phosphate -> UDP + Sedoheptulose 1,7-bisphosphate  (cytosol)

46. UDP-N-acetylglucosamine diphosphorylase (rxn09486), EC 2.7.7.23
   UTP + N-Acetyl-D-glucosamine1-phosphate <-> PPi + UDP-N-acetyl-D-galactosamine  (cytosol)

47. UDP-N-acetyl-D-galactosamine pyrophosphohydrolase (periplasm) (rxn09340), EC 3.6.1.45
   H2O + UDP-N-acetyl-D-galactosamine -> UMP + N-Acetyl-D-galactosamine 1-phosphate  (cytosol)

48. UDPMurAc(oyl-L-Ala-D-gamma-Glu-L-Lys-D-Ala-D-Ala):undecaprenyl- (rxn03902), EC 2.7.8.13
   Undecaprenylphosphate + UDP-N-acetylmuramoyl-L-alanyl-D-glutamyl-L-lysyl-D-alanyl-D-alanine <-> UMP + N-acetylmuramoyl-L-alanyl-D-glutamyl-L-lysyl-D-alanyl-D-alanine-diphosphoundecaprenol  (cytosol)

49. UDP-N-acetylglucosamine-N-acetylmuramyl-(pentapeptide)pyrophosphoryl-undecaprenol N-acetylglucosamine transferase (rxn03405), EC 2.4.1.227
   UDP-N-acetylglucosamine + N-acetylmuramoyl-L-alanyl-D-glutamyl-L-lysyl-D-alanyl-D-alanine-diphosphoundecaprenol <-> UDP + Undecaprenyl-diphospho-N-acetylmuramoyl-(N-acetylglucosamine)-L-alanyl-D-glutamyl-L-lysyl-D-alanyl-D-alanine  (cytosol)

50. Undecaprenyl-diphospho-N-acetylmuramoyl-(N-acetylglucosamine)- (rxn03406), EC 6.3.1.2
   ATP + NH3 + Undecaprenyl-diphospho-N-acetylmuramoyl-(N-acetylglucosamine)-L-alanyl-D-glutamyl-L-lysyl-D-alanyl-D-alanine -> ADP + Phosphate + H+ + Undecaprenyl-diphospho-N-acetylmuramoyl-(N-acetylglucosamine)-L-alanyl-D-glutaminyl-L-lysyl-D-alanyl-D-alanine  (cytosol)

51. 4-hydroxy-benzyl-alcohol dehydrogenase (rxn12239)
   NAD + 4-Hydroxy-benzylalcohol <-> NADH + H+ + p-Hydroxybenzaldehyde  (cytosol)

52. CTP:Sedoheptulose 7-phosphate 1-phosphotransferase (rxn01346), EC 2.7.1.11
   CTP + Sedoheptulose7-phosphate -> CDP + Sedoheptulose 1,7-bisphosphate  (cytosol)

53. CDP-diacylglycerol synthetase (n-C12:0) (rxn08306), EC 2.7.7.41
   CTP + 1,2-didodecanoyl-sn-glycerol 3-phosphate <-> PPi + CDP-1,2-didodecanoylglycerol  (cytosol)

54. Phosphatidylglycerol synthase (n-C12:0) (rxn09108), EC 2.7.8.5
   Glycerol-3-phosphate + CDP-1,2-didodecanoylglycerol <-> CMP + Phosphatidylglycerophosphate didodecanoyl  (cytosol)

55. phosphatidylglycerol phosphate phosphatase (n-C14:0) (rxn09101), EC 3.1.3.27
   H2O + Phosphatidylglycerophosphate didodecanoyl -> Phosphate + H+ + Phosphatidylglycerol didodecanoyl  (cytosol)

56. Phosphatidylserine syntase (n-C12:0) (rxn09205), EC 2.7.8.8
   L-Serine + CDP-1,2-didodecanoylglycerol -> CMP + H+ + phosphatidylserine didodecanoyl  (cytosol)

57. Phosphatidylserine decarboxylase (n-C12:0) (rxn09197), EC 4.1.1.65
   2 H+ + phosphatidylserine didodecanoyl <-> CO2 + phosphatidylethanolamine didodecanoyl  (cytosol)

58. CDP-diacylglycerol synthetase (n-C14:0) (rxn08307), EC 2.7.7.41
   CTP + 1,2-ditetradecanoyl-sn-glycerol 3-phosphate <-> PPi + CDP-1,2-ditetradecanoylglycerol  (cytosol)

59. Phosphatidylglycerol synthase (n-C14:0) (rxn09109), EC 2.7.8.5
   Glycerol-3-phosphate + CDP-1,2-ditetradecanoylglycerol <-> CMP + Phosphatidylglycerophosphate ditetradecanoyl  (cytosol)

60. phosphatidylglycerol phosphate phosphatase (n-C14:0) (rxn09102), EC 3.1.3.27
   H2O + Phosphatidylglycerophosphate ditetradecanoyl -> Phosphate + H+ + Phosphatidylglycerol ditetradecanoyl  (cytosol)

61. Phosphatidylserine syntase (n-C14:0) (rxn09206), EC 2.7.8.8
   L-Serine + CDP-1,2-ditetradecanoylglycerol -> CMP + H+ + phosphatidylserine ditetradecanoyl  (cytosol)

62. Phosphatidylserine decarboxylase (n-C14:0) (rxn09198), EC 4.1.1.65
   2 H+ + phosphatidylserine ditetradecanoyl <-> CO2 + phosphatidylethanolamine ditetradecanoyl  (cytosol)

63. CDP-diacylglycerol synthetase (n-C14:1) (rxn08308), EC 2.7.7.41
   CTP + 1,2-ditetradec-7-enoyl-sn-glycerol 3-phosphate <-> PPi + CDP-1,2-ditetradec-7-enoylglycerol  (cytosol)

64. Phosphatidylglycerol synthase (n-C14:1) (rxn09110), EC 2.7.8.5
   Glycerol-3-phosphate + CDP-1,2-ditetradec-7-enoylglycerol <-> CMP + Phosphatidylglycerophosphate ditetradec-7-enoyl  (cytosol)

65. phosphatidylglycerol phosphate phosphatase (n-C14:1) (rxn09103), EC 3.1.3.27
   H2O + Phosphatidylglycerophosphate ditetradec-7-enoyl -> Phosphate + H+ + Phosphatidylglycerol ditetradec-7-enoyl  (cytosol)

66. Phosphatidylserine syntase (n-C14:1) (rxn09207), EC 2.7.8.8
   L-Serine + CDP-1,2-ditetradec-7-enoylglycerol -> CMP + H+ + phosphatidylserine ditetradec-7-enoyl  (cytosol)

67. Phosphatidylserine decarboxylase (n-C14:1) (rxn09199), EC 4.1.1.65
   2 H+ + phosphatidylserine ditetradec-7-enoyl <-> CO2 + phosphatidylethanolamine ditetradec-7-enoyl  (cytosol)

68. CDP-diacylglycerol synthetase (n-C16:0) (rxn08309), EC 2.7.7.41
   CTP + 1,2-dihexadecanoyl-sn-glycerol 3-phosphate <-> PPi + CDP-1,2-dihexadecanoylglycerol  (cytosol)

69. Phosphatidylglycerol synthase (n-C16:0) (rxn09111), EC 2.7.8.5
   Glycerol-3-phosphate + CDP-1,2-dihexadecanoylglycerol -> CMP + Phosphatidylglycerophosphate dihexadecanoyl  (cytosol)

70. phosphatidylglycerol phosphate phosphatase (n-C16:0) (rxn09104), EC 3.1.3.27
   H2O + Phosphatidylglycerophosphate dihexadecanoyl -> Phosphate + H+ + Phosphatidylglycerol dihexadecanoyl  (cytosol)

71. Phosphatidylserine syntase (n-C16:0) (rxn09208), EC 2.7.8.8
   L-Serine + CDP-1,2-dihexadecanoylglycerol -> CMP + H+ + phosphatidylserine dihexadecanoyl  (cytosol)

72. Phosphatidylserine decarboxylase (n-C16:0) (rxn09200), EC 4.1.1.65
   2 H+ + phosphatidylserine dihexadecanoyl <-> CO2 + phosphatidylethanolamine dihexadecanoyl  (cytosol)

73. CDP-diacylglycerol synthetase (n-C16:1) (rxn08310), EC 2.7.7.41
   CTP + 1,2-dihexadec-9-enoyl-sn-glycerol 3-phosphate <-> PPi + CDP-1,2-dihexadec-9-enoylglycerol  (cytosol)

74. Phosphatidylglycerol synthase (n-C16:1) (rxn09112), EC 2.7.8.5
   Glycerol-3-phosphate + CDP-1,2-dihexadec-9-enoylglycerol <-> CMP + Phosphatidylglycerophosphate dihexadec-9-enoyl  (cytosol)

75. phosphatidylglycerol phosphate phosphatase (n-C16:1) (rxn09105), EC 3.1.3.27
   H2O + Phosphatidylglycerophosphate dihexadec-9-enoyl -> Phosphate + H+ + Phosphatidylglycerol dihexadec-9-enoyl  (cytosol)

76. Phosphatidylserine syntase (n-C16:1) (rxn09209), EC 2.7.8.8
   L-Serine + CDP-1,2-dihexadec-9-enoylglycerol -> CMP + H+ + phosphatidylserine dihexadec-9-enoyl  (cytosol)

77. Phosphatidylserine decarboxylase (n-C16:1) (rxn09201), EC 4.1.1.65
   2 H+ + phosphatidylserine dihexadec-9-enoyl <-> CO2 + phosphatidylethanolamine dihexadec-9enoyl  (cytosol)

78. CDP-diacylglycerol synthetase (n-C18:0) (rxn08311), EC 2.7.7.41
   CTP + 1,2-dioctadecanoyl-sn-glycerol 3-phosphate <-> PPi + CDP-1,2-dioctadecanoylglycerol  (cytosol)

79. Phosphatidylglycerol synthase (n-C18:0) (rxn09113), EC 2.7.8.5
   Glycerol-3-phosphate + CDP-1,2-dioctadecanoylglycerol <-> CMP + Phosphatidylglycerophosphate dioctadecanoyl  (cytosol)

80. phosphatidylglycerol phosphate phosphatase (n-C18:0) (rxn09106), EC 3.1.3.27
   H2O + Phosphatidylglycerophosphate dioctadecanoyl -> Phosphate + H+ + Phosphatidylglycerol dioctadecanoyl  (cytosol)

81. Phosphatidylserine syntase (n-C18:0) (rxn09210), EC 2.7.8.8
   L-Serine + CDP-1,2-dioctadecanoylglycerol -> CMP + H+ + phosphatidylserine dioctadecanoyl  (cytosol)

82. Phosphatidylserine decarboxylase (n-C18:0) (rxn09202), EC 4.1.1.65
   2 H+ + phosphatidylserine dioctadecanoyl <-> CO2 + phosphatidylethanolamine dioctadecanoyl  (cytosol)

83. CDP-diacylglycerol synthetase (n-C18:1) (rxn08312), EC 2.7.7.41
   CTP + 1,2-dioctadec-11-enoyl-sn-glycerol 3-phosphate <-> PPi + CDP-1,2-dioctadec-11-enoylglycerol  (cytosol)

84. Phosphatidylglycerol synthase (n-C18:1) (rxn09114), EC 2.7.8.5
   Glycerol-3-phosphate + CDP-1,2-dioctadec-11-enoylglycerol <-> CMP + Phosphatidylglycerophosphate dioctadec-11-enoyl  (cytosol)

85. phosphatidylglycerol phosphate phosphatase (n-C18:1) (rxn09107), EC 3.1.3.27
   H2O + Phosphatidylglycerophosphate dioctadec-11-enoyl -> Phosphate + H+ + Phosphatidylglycerol dioctadec-11-enoyl  (cytosol)

86. Phosphatidylserine syntase (n-C18:1) (rxn09211), EC 2.7.8.8
   L-Serine + CDP-1,2-dioctadec-11-enoylglycerol -> CMP + H+ + phosphatidylserine dioctadec-11-enoyl  (cytosol)

87. Phosphatidylserine decarboxylase (n-C18:1) (rxn09203), EC 4.1.1.65
   2 H+ + phosphatidylserine dioctadec-11-enoyl <-> CO2 + phosphatidylethanolamine dioctadec-11-enoyl  (cytosol)

88. ribonucleoside-triphosphate reductase (CTP) (flavodoxin) (rxn09237)
   CTP + flavodoxin (reduced) <-> H2O + dCTP + flavodoxin (oxidized)  (cytosol)

89. flavodoxin reductase (NADPH) (rxn08519), EC 1.18.1.2
   NADPH + H+ + flavodoxin (oxidized) <-> NADP + flavodoxin (reduced)  (cytosol)

90. ribonucleoside-triphosphate reductase (ATP) (flavodoxin) (rxn09235)
   ATP + flavodoxin (reduced) <-> H2O + dATP + flavodoxin (oxidized)  (cytosol)

91. rxn90003, EC 2.7.2.3
   H+ + dATP + 3-Phosphoglycerate <-> dADP + 1,3-Bisphospho-D-glycerate  (cytosol)

92. rxn90002, EC 2.7.2.3
   H+ + 3-Phosphoglycerate + dGTP <-> 1,3-Bisphospho-D-glycerate + dGDP  (cytosol)

93. mevalonate kinase (ctp) (rxn09616), EC 2.7.1.36
   CTP + Mevalonic acid -> CDP + 5-phosphomevalonate  (cytosol)

94. phosphopantothenate-cysteine ligase (rxn10003), EC 6.3.2.5
   CTP + L-Cysteine + 4-phosphopantothenate -> Phosphate + H+ + CDP + (R)-4'-Phosphopantothenoyl-L-cysteine  (cytosol)

95. isoheptadecanoyl-phosphatidate cytidylyltransferase (rxn10220), EC 2.7.7.41
   CTP + 1,2-diisoheptadecanoyl-sn-glycerol 3-phosphate <-> PPi + CDP-1,2-diisoheptadecanoylglycerol  (cytosol)

96. isoheptadecanoyl-CDPdiacylglycerol-serine O-phosphatidyltransferase (rxn10226), EC 2.7.8.8
   L-Serine + CDP-1,2-diisoheptadecanoylglycerol -> CMP + H+ + Diisoheptadecanoylphosphatidylserine  (cytosol)

97. isoheptadecanoyl-CDPdiacylglycerol:sn-glycerol-3-phosphate 3-phosphatidyltransferase (rxn10259), EC 2.7.8.5
   Glycerol-3-phosphate + CDP-1,2-diisoheptadecanoylglycerol -> CMP + Diisoheptadecanoylphosphatidylglycerophosphate  (cytosol)

98. isoheptadecanoyl-Phosphatidylglycerophosphate phosphohydrolase (rxn10265), EC 3.1.3.27
   H2O + Diisoheptadecanoylphosphatidylglycerophosphate -> Phosphate + H+ + Diisoheptadecanoylphosphatidylglycerol  (cytosol)

99. anteisoheptadecanoyl-phosphatidate cytidylyltransferase (rxn10221), EC 2.7.7.41
   CTP + 1,2-dianteisoheptadecanoyl-sn-glycerol 3-phosphate <-> PPi + CDP-1,2-dianteisoheptadecanoylglycerol  (cytosol)

100. anteisoheptadecanoyl-CDPdiacylglycerol-serine O-phosphatidyltransferase (rxn10227), EC 2.7.8.8
   L-Serine + CDP-1,2-dianteisoheptadecanoylglycerol -> CMP + H+ + Dianteisoheptadecanoylphosphatidylserine  (cytosol)

101. anteisoheptadecanoyl-CDPdiacylglycerol:sn-glycerol-3-phosphate 3-phosphatidyltransferase (rxn10260), EC 2.7.8.5
   Glycerol-3-phosphate + CDP-1,2-dianteisoheptadecanoylglycerol -> CMP + Dianteisoheptadecanoylphosphatidylglycerophosphate  (cytosol)

102. anteisoheptadecanoyl-Phosphatidylglycerophosphate phosphohydrolase (rxn10266), EC 3.1.3.27
   H2O + Dianteisoheptadecanoylphosphatidylglycerophosphate -> Phosphate + H+ + Dianteisoheptadecanoylphosphatidylglycerol  (cytosol)

103. isotetradecanoyl-phosphatidate cytidylyltransferase (rxn10222), EC 2.7.7.41
   CTP + 1,2-diisotetradecanoyl-sn-glycerol 3-phosphate <-> PPi + CDP-1,2-diisotetradecanoylglycerol  (cytosol)

104. isotetradecanoyl-CDPdiacylglycerol-serine O-phosphatidyltransferase (rxn10228), EC 2.7.8.8
   L-Serine + CDP-1,2-diisotetradecanoylglycerol -> CMP + H+ + Diisotetradecanoylphosphatidylserine  (cytosol)

105. isotetradecanoyl-CDPdiacylglycerol:sn-glycerol-3-phosphate 3-phosphatidyltransferase (rxn10261), EC 2.7.8.5
   Glycerol-3-phosphate + CDP-1,2-diisotetradecanoylglycerol -> CMP + Diisotetradecanoylphosphatidylglycerophosphate  (cytosol)

106. isotetradecanoyl-Phosphatidylglycerophosphate phosphohydrolase (rxn10267), EC 3.1.3.27
   H2O + Diisotetradecanoylphosphatidylglycerophosphate -> Phosphate + H+ + Diisotetradecanoylphosphatidylglycerol  (cytosol)

107. isopentadecanoyl-phosphatidate cytidylyltransferase (rxn10223), EC 2.7.7.41
   CTP + 1,2-diisopentadecanoyl-sn-glycerol 3-phosphate <-> PPi + CDP-1,2-diisopentadecanoylglycerol  (cytosol)

108. isopentadecanoyl-CDPdiacylglycerol-serine O-phosphatidyltransferase (rxn10229), EC 2.7.8.8
   L-Serine + CDP-1,2-diisopentadecanoylglycerol -> CMP + H+ + Diisopentadecanoylphosphatidylserine  (cytosol)

109. isopentadecanoyl-CDPdiacylglycerol:sn-glycerol-3-phosphate 3-phosphatidyltransferase (rxn10262), EC 2.7.8.5
   Glycerol-3-phosphate + CDP-1,2-diisopentadecanoylglycerol -> CMP + Diisopentadecanoylphosphatidylglycerophosphate  (cytosol)

110. isopentadecanoyl-Phosphatidylglycerophosphate phosphohydrolase (rxn10268), EC 3.1.3.27
   H2O + Diisopentadecanoylphosphatidylglycerophosphate -> Phosphate + H+ + Diisopentadecanoylphosphatidylglycerol  (cytosol)

111. anteisopentadecanoyl-phosphatidate cytidylyltransferase (rxn10224), EC 2.7.7.41
   CTP + 1,2-dianteisopentadecanoyl-sn-glycerol 3-phosphate <-> PPi + CDP-1,2-dianteisopentadecanoylglycerol  (cytosol)

112. anteisopentadecanoyl-CDPdiacylglycerol-serine O-phosphatidyltransferase (rxn10230), EC 2.7.8.8
   L-Serine + CDP-1,2-dianteisopentadecanoylglycerol -> CMP + H+ + Dianteisopentadecanoylphosphatidylserine  (cytosol)

113. anteisopentadecanoyl-CDPdiacylglycerol:sn-glycerol-3-phosphate 3-phosphatidyltransferase (rxn10263), EC 2.7.8.5
   Glycerol-3-phosphate + CDP-1,2-dianteisopentadecanoylglycerol -> CMP + Dianteisopentadecanoylphosphatidylglycerophosphate  (cytosol)

114. anteisopentadecanoyl-Phosphatidylglycerophosphate phosphohydrolase (rxn10269), EC 3.1.3.27
   H2O + Dianteisopentadecanoylphosphatidylglycerophosphate -> Phosphate + H+ + Dianteisopentadecanoylphosphatidylglycerol  (cytosol)

115. isohexadecanoyl-phosphatidate cytidylyltransferase (rxn10225), EC 2.7.7.41
   CTP + 1,2-diisohexadecanoyl-sn-glycerol 3-phosphate <-> PPi + CDP-1,2-diisohexadecanoylglycerol  (cytosol)

116. isohexadecanoyl-CDPdiacylglycerol-serine O-phosphatidyltransferase (rxn10231), EC 2.7.8.8
   L-Serine + CDP-1,2-diisohexadecanoylglycerol -> CMP + H+ + Diisohexadecanoylphosphatidylserine  (cytosol)

117. isohexadecanoyl-CDPdiacylglycerol:sn-glycerol-3-phosphate 3-phosphatidyltransferase (rxn10264), EC 2.7.8.5
   Glycerol-3-phosphate + CDP-1,2-diisohexadecanoylglycerol -> CMP + Diisohexadecanoylphosphatidylglycerophosphate  (cytosol)

118. isohexadecanoyl-Phosphatidylglycerophosphate phosphohydrolase (rxn10270), EC 3.1.3.27
   H2O + Diisohexadecanoylphosphatidylglycerophosphate -> Phosphate + H+ + Diisohexadecanoylphosphatidylglycerol  (cytosol)

119. ITP:D-fructose-6-phosphate 1-phosphotransferase (rxn00557), EC 2.7.1.11
   ITP + D-fructose-6-phosphate -> IDP + D-fructose-1,6-bisphosphate  (cytosol)

120. ITP:D-hexose 6-phosphotransferase (rxn02043), EC 2.7.1.1
   ITP + D-Hexose <-> IDP + D-Hexose 6-phosphate  (cytosol)

121. adentylate kinase (ITP) (rxn08067), EC 2.7.4.3
   AMP + ITP <-> ADP + IDP  (cytosol)

122. D-Glucose-6-phosphate ketol-isomerase (rxn00558), EC 5.3.1.9
   D-glucose-6-phosphate <-> D-fructose-6-phosphate  (cytosol)

123. Glycerophosphodiester glycerophosphohydrolase (rxn00622), EC 3.1.4.46
   H2O + Glycerophosphodiester -> Alcohol + Glycerol-3-phosphate  (cytosol)

124. thiol-containing-reductant:hydroperoxide oxidoreductase (rxn12013), EC 1.11.1.15
   H2O + Alcohol + R-S-S-R -> 2 RSH + ROOH  (cytosol)

125. thiol-containing-reductant:hydroperoxide oxidoreductase (rxn07199), EC 1.11.1.15
   2 RSH + ROOH <-> H2O + ROH + R-S-S-R  (cytosol)

126. G3POA_BS (rxn05269), EC 2.3.1.15
   Glycerol-3-phosphate + 0.1 Palmitoyl-CoA + 0.03 strcoa + 0.03 Myristoyl-CoA + 0.07 fa11coa + 0.17 fa12coa + 0.01 fa1coa + 0.2 fa3coa + 0.34 fa4coa + 0.05 fa6coa <-> CoA + 0.01 1ag3p_BS  (cytosol)

127. glycerol-3-phosphate O-acyltransferase (rxn10410), EC 2.3.1.15
   Glycerol-3-phosphate + 0.1 Palmitoyl-CoA + 0.03 strcoa + 0.03 Myristoyl-CoA + 0.07 Iso-C17:0 CoA + 0.17 Anteiso-C17:0 CoA + 0.01 Iso-C14:0 CoA + 0.2 Iso-C15:0 CoA + 0.34 Anteiso-C15:0 CoA + 0.05 Iso-C16:0 CoA <-> CoA + 0.01 1ag3p_BS  (cytosol)

128. glycerol-3-phosphate acyltransferase (C12:0) (rxn08546), EC 2.3.1.15
   Glycerol-3-phosphate + Dodecanoyl-ACP -> ACP + 1-dodecanoyl-sn-glycerol 3-phosphate  (cytosol)

129. tetradecanoyl-ACP:[acyl-carrier-protein] transferase (rxn05457), EC 2.3.1.1
   CoA + Myristoyl-ACP <-> Myristoyl-CoA + ACP  (cytosol)

130. myristoyl-glycerol-3-phosphate O-acyltransferase (rxn10203), EC 2.3.1.15
   Glycerol-3-phosphate + Myristoyl-CoA -> CoA + 1-tetradecanoyl-sn-glycerol 3-phosphate  (cytosol)

131. 1-tetradecanoyl-sn-glycerol 3-phosphate O-acyltransferase (n-C14:0) (rxn08084), EC 2.3.1.51
   Myristoyl-ACP + 1-tetradecanoyl-sn-glycerol 3-phosphate -> ACP + 1,2-ditetradecanoyl-sn-glycerol 3-phosphate  (cytosol)

132. 1-tetradec-7-enoyl-sn-glycerol 3-phosphate O-acyltransferase (n-C14:1) (rxn08085), EC 2.3.1.51
   Tetradecenoyl-ACP + 1-tetradec-7-enoyl-sn-glycerol 3-phosphate <-> ACP + 1,2-ditetradec-7-enoyl-sn-glycerol 3-phosphate  (cytosol)

133. 1-octadec-7-enoyl-sn-glycerol 3-phosphate O-acyltransferase (n-C18:1) (rxn08089), EC 2.3.1.51
   Octadecenoyl-ACP + 1-octadec-11-enoyl-sn-glycerol 3-phosphate <-> ACP + 1,2-dioctadec-11-enoyl-sn-glycerol 3-phosphate  (cytosol)

134. glycerol-3-phosphate acyltransferase (C14:1) (rxn08548), EC 2.3.1.15
   Glycerol-3-phosphate + Tetradecenoyl-ACP <-> ACP + 1-tetradec-7-enoyl-sn-glycerol 3-phosphate  (cytosol)

135. glycerol-3-phosphate acyltransferase (C18:1) (rxn08552), EC 2.3.1.15
   Glycerol-3-phosphate + Octadecenoyl-ACP <-> ACP + 1-octadec-11-enoyl-sn-glycerol 3-phosphate  (cytosol)

136. Lysophospholipase L1 (2-acylglycerophosphotidate, n-C18:1) (periplasm) (rxn08802), EC 3.1.1.5
   H2O + 1-octadec-11-enoyl-sn-glycerol 3-phosphate -> H+ + Glycerol-3-phosphate + octadecenoate  (cytosol)

137. glycerol-3-phosphate acyltransferase (C14:0) (rxn08547), EC 2.3.1.15
   Glycerol-3-phosphate + Myristoyl-ACP -> ACP + 1-tetradecanoyl-sn-glycerol 3-phosphate  (cytosol)

138. Lysophospholipase L1 (2-acylglycerophosphotidate, n-C14:0) (periplasm) (rxn08797), EC 3.1.1.5
   H2O + 1-tetradecanoyl-sn-glycerol 3-phosphate -> H+ + Glycerol-3-phosphate + Myristic acid  (cytosol)

139. glycerol-3-phosphate acyltransferase (C16:0) (rxn08549), EC 2.3.1.15
   Glycerol-3-phosphate + Palmitoyl-ACP -> ACP + 1-hexadecanoyl-sn-glycerol 3-phosphate  (cytosol)

140. 1-hexadecanoyl-sn-glycerol 3-phosphate O-acyltransferase (n-C16:0) (rxn08086), EC 2.3.1.51
   Palmitoyl-ACP + 1-hexadecanoyl-sn-glycerol 3-phosphate -> ACP + 1,2-dihexadecanoyl-sn-glycerol 3-phosphate  (cytosol)

141. Phosphatidate phosphatase (n-C16:0) (rxn09065), EC 3.1.3.4
   H2O + 1,2-dihexadecanoyl-sn-glycerol 3-phosphate -> Phosphate + H+ + 1,2-Diacyl-sn-glycerol dihexadecanoyl  (cytosol)

142. diacylglycerol kinase (n-C16:0) (rxn08297), EC 2.7.1.107
   ATP + 1,2-Diacyl-sn-glycerol dihexadecanoyl -> ADP + 1,2-dihexadecanoyl-sn-glycerol 3-phosphate  (cytosol)

143. Lysophospholipase L1 (2-acylglycerophosphotidate, n-C16:0) (periplasm) (rxn08799), EC 3.1.1.5
   H2O + 1-hexadecanoyl-sn-glycerol 3-phosphate -> H+ + Glycerol-3-phosphate + Palmitate  (cytosol)

144. glycerol-3-phosphate acyltransferase (C16:1) (rxn08550), EC 2.3.1.15
   Glycerol-3-phosphate + Hexadecenoyl-ACP -> ACP + 1-hexadec-9-enoyl-sn-glycerol 3-phosphate  (cytosol)

145. 1-hexadec-7-enoyl-sn-glycerol 3-phosphate O-acyltransferase (n-C16:1) (rxn08087), EC 2.3.1.51
   Hexadecenoyl-ACP + 1-hexadec-9-enoyl-sn-glycerol 3-phosphate -> ACP + 1,2-dihexadec-9-enoyl-sn-glycerol 3-phosphate  (cytosol)

146. Phosphatidate phosphatase (n-C16:1) (rxn09066), EC 3.1.3.4
   H2O + 1,2-dihexadec-9-enoyl-sn-glycerol 3-phosphate -> Phosphate + H+ + 1,2-Diacyl-sn-glycerol dihexadec-9-enoyl  (cytosol)